Coenzyme A biosynthesis in Pseudomonas abietaniphila

Class: Cofactor biosynthesis. Proteins placed by automatic annotation (unreviewed entries).

Sub-pathway: CoA from (R)-pantothenate
Step 1 of 5: pantothenate kinase (EC 2.7.1.33). Genes: coaA (SAMN05216605_109236, A0A1G8GSH9)
  (R)-pantothenate + ATP = (R)-4'-phosphopantothenate + ADP + H(+) [RHEA:16373]
Step 3 of 5: phosphopantothenoylcysteine decarboxylase (EC 4.1.1.36); phosphopantothenate--cysteine ligase (CTP) (EC 6.3.2.5). Genes: coaBC (SAMN05216605_110116, A0A1G8HJT1)
  N-[(R)-4-phosphopantothenoyl]-L-cysteine + H(+) = (R)-4'-phosphopantetheine + CO2 [RHEA:16793]
  (R)-4'-phosphopantothenate + L-cysteine + CTP = N-[(R)-4-phosphopantothenoyl]-L-cysteine + CMP + diphosphate + H(+) [RHEA:19397]
Step 4 of 5: pantetheine-phosphate adenylyltransferase (EC 2.7.7.3). Genes: coaD (SAMN05216605_104257, A0A1G7ZFN6)
  (R)-4'-phosphopantetheine + ATP + H(+) = 3'-dephospho-CoA + diphosphate [RHEA:19801]
Step 5 of 5: dephospho-CoA kinase (EC 2.7.1.24). Genes: coaE (SAMN05216605_103426, A0A1G7XWW5)
  3'-dephospho-CoA + ATP = ADP + CoA + H(+) [RHEA:18245]
